N-acetylneuraminate metabolism in Streptomyces mobaraensis

Class: Amino-sugar metabolism. Proteins placed by automatic annotation (unreviewed entries).

Member: N-acylneuraminate cytidylyltransferase (EC 2.7.7.43). Genes: FRZ00_01260 (A0A5N5WF15)
  an N-acylneuraminate + CTP = a CMP-N-acyl-beta-neuraminate + diphosphate [RHEA:11344]
